Exchange and demand reactions in Lelliottia amnigena
Subsystem of Lelliottia_amnigena_S30_bc30__testmultiplegenomes_RAST_fbamodel_SEED_model (TheMEMOLab/SalmonMicrobialGenomeAtlas_SMGA), a genome-scale metabolic model of Lelliottia amnigena. It holds 159 reactions.

Boundary reactions, extracellular_0, both ways: H+; Adenosine; Fumarate; Nitrite; Ornithine; Galactose; Succinate; L-methionine R-oxide; Pb; Xylose; Glycine; Deoxyuridine; PPi; Putrescine; Salicin; L-Threonine; L-Proline; Na+; Cd2+; Cbl; Inosine; Pyruvate; GLUM; D-Fructose; Glycerol-3-phosphate; L-Glutamate; Ubiquinone-8; Ubiquinol-8; Urea; Cytidine; Ca2+; Cu2+; L-Leucine; Thymidine; L-Arabinose; D-Mannitol; Cys-Gly; GLCN; NH3; L-Arginine; Ni2+; hexanesulfonate; Maltose; K+; Nicotinamide ribonucleotide; Glycerol; Phosphate; D-glucose-6-phosphate; L-Methionine; Deoxyadenosine; Zn2+; fe3; Uridine; Palmitate; L-Histidine; Deoxycytidine; Sucrose; ethanesulfonate; Dulcose; 2-keto-3-deoxygluconate; D-Serine; Spermidine; L-Serine; PAN; Acetate; Ferrichrome; D-Methionine; L-Aspartate; N-Acetyl-D-glucosamine; L-Alanine; Gly-Cys; L-Lysine; Ursin; Deoxyguanosine; Glucuronate; XAN; L-Asparagine; Phenylpropanoate; Deoxyinosine; Amylotriose; Sorbitol; D-Galacturonate; D-Alanine; D-Galactonate; Mg; D-Mannose; Fe2+; L-Lactate; Isethionate; butanesulfonate; BET; L-Tryptophan; Formate; Sulfate; Co2+; Myristic acid; D-Glucarate; Phosphonate; Mn2+; Guanosine; L-Methionine S-oxide; Cl-; Hg2+; D-Malate; D-Glucose; Citrate; Nitrate; TRHL; D-Ribose; HYXN; Sulfoacetate; H2S2O3; Maltohexaose; L-Tyrosine; L-Isoleucine; O2; Vitamin B12; methanesulfonate; Uracil; L-Glutamine; L-Valine; ocdca; Methanol; Thymine; LACT; L-Rhamnose; Thiamin; L-Phenylalanine; L-Malate; L-Fucose 1-phosphate; CELB; D-mannose-6-phosphate; Shikimate; Adenine; L-Cystine; GSH; Calomide; Ala-Ala; Chitobiose; N-Acetylmuramate; Arsenite; 4-Hydroxybenzoate; Enterobactin; Fe-enterochlin; CO2; Methane; H2; H2O; Heme; Niacin.
Boundary reactions, extracellular_0, both ways: L-Cysteine; S-Adenosyl-L-methionine; BIOT; Riboflavin; Pyridoxal; Folate.
Boundary reactions, cytosol_0, both ways: 4-5-dihydroxy-2-3-pentanedione; S-Adenosyl-4-methylthio-2-oxobutanoate; Biomass.